heptaprenyl diphosphate biosynthesis

Organism: Zea mays Ki11
Source: MaizeGDB_E2P2_Ki11 E2P2 pathway table (computationally predicted pathway/genome database)

Identifier: PWY-5807
Pathway class: All-trans Polyprenyl Diphosphate Biosynthesis
Linked pathways: (2E,6E)-farnesyl diphosphate -> trans, trans-farnesyl diphosphate biosynthesis
Evidence in the reference record: computational

Summary (from the reference record of this pathway):
In this pathway multiple units of isopentenyl diphosphate (IPP) undergo a series of polymerizations to form a polyisoprenoid chain.

The sequential addition of isoprenyl units to (2E,6E)-farnesyl diphosphate is performed by polyprenyl diphosphate synthase enzymes such as the Escherichia coli enzyme octaprenyl diphosphate synthase.

Additional isoprenoid units are added to a maximal length that is determined by the specific enzyme. Most organisms generate polyprenyl chains of predominantly one length. Once completed, the polyprenyl chain is incorporated into other molecules, such as quinones. The enzyme that attaches the polyprenyl chain to the quinone precursor molecule does not have a preference towards a particular length. Thus, the length of the polyprenyl chain in the mature quinone molecule is determined by the predominant polyprenyl diphosphate synthase enzyme of the organism.

In most organisms there is one type of a predominant quinone, with a specific polyprenyl chain length. However, most organisms also have minor amounts of quinones with a different polyprenyl chain length.

Organisms whose main quinone contains a chain of 7 isoprenyl units include some Gram-negative bacteria (for example, the gliding bacterium Flexibacter elegans and the phototroph Allochromatium vinosum strain D), but mostly Gram-positive bacteria, such as many members of the Bacillus, Staphylococcus and Listeria genera. For a review detailing the polyprenyl chain length in different bacteria, see [PMID 7022156].

Reaction steps:
1. (2E,6E)-farnesyl diphosphate + 4 3-methylbut-3-en-1-yl diphosphate => all-trans-heptaprenyl diphosphate + 4 diphosphate (EC 2.5.1.30; TRANS-HEXAPRENYLTRANSTRANSFERASE-RXN)
   enzyme: heptaprenyl diphosphate synthase, encoded by Zm00030ab307840, Zm00030ab322170, Zm00030ab369420

Genes (3): Zm00030ab307840, Zm00030ab322170, Zm00030ab369420
